KBase model GCF_000023745.1: Exchange and demand reactions
Organism: Methylovorus glucosotrophus SIP3-4
79 reactions.

Boundary reactions, extracellular space, leaves the system: CO2; Gly-Gln; ethanesulfonate; Gly-Tyr; Gly-Phe; Galactose; ala-L-asp-L; Isethionate; Gly-Cys; ala-L-glu-L; Gly-Leu; methanesulfonate; Nitrate; Salicin; Sorbitol; Dulcose; L-Isoleucine; D-Mannose; gly-glu-L; D-Mannitol; Sucrose; met-L-ala-L; Maltose; gly-asn-L; ocdca; Nitrite; MOPS; Sulfoacetate; Ala-His; hexanesulfonate; Palmitate; Ursin; butanesulfonate; Xylose; Gly-Met; Taurine; Aminoethanol; L-Leucine; Cys-Gly; H2S2O3; ala-L-Thr-L; 4-Hydroxy-benzylalcohol; Ala-Gln; L-Cysteate; Cd2+; L-Valine; Cbl; L-alanylglycine; Myristic acid; Ala-Leu; gly-pro-L; L-Glutamate; GLUM; gly-asp-L; L-Arabinose; N-Acetyl-D-glucosamine; TRHL; D-Fructose.
Boundary reactions, extracellular space, both ways: Fe2+; Co2+; Mg; Zn2+; Mn2+; Cl-; fe3; D-Glucose; NH3; Na+; Phosphate; Ca2+; K+; O2; H+; H2O; Cu2+; Sulfate.
Boundary reactions, cytosol, leaves the system: glycogen(n-1); S-Adenosyl-4-methylthio-2-oxobutanoate; Biomass.